Glutamine biosynthesis in archaeon bin779

Genome GCA_020355185.1 (Other_Archaea); 2 of 6 orthologous groups present.

- GdhA, Glutamate dehydrogenase (COG0334; EC 1.4.1.2;EC 1.4.1.4): JSV92_04265 (UCG95946.1, 404 aa)
  L-glutamate + NAD(+) + H2O = 2-oxoglutarate + NH4(+) + NADH + H(+); L-glutamate + NADP(+) + H2O = 2-oxoglutarate + NH4(+) + NADPH + H(+)
- GlnA, Glutamine synthetase (COG0174; EC 6.3.1.2): JSV92_03345 (UCG95053.1, 454 aa)
  L-glutamate + NH4(+) + ATP = L-glutamine + ADP + phosphate + H(+)
Not found in this genome: GltB1 (COG0067), GltB2 (COG0069), GltB3 (COG0070), GltD (COG0493)
